EMBL GEMs Fischerella thermalis PCC 7521, a genome-scale metabolic model of Fischerella thermalis PCC 7521: subsystems with one or two reactions
The model file names no subsystems; reactions are grouped by the subsystem or pathway that their identifiers have in BiGG, VMH, KEGG or MetaCyc, so a group may be only a fragment of its pathway.

- H2O + NAD+ + 2-Hydroxy-5-carboxymethylmuconate-Semialdehyde => 2 H+ + NADH + 5-Carboxymethyl-2-hydroxymuconate in the cytosol. 4 carboxy 2 hydroxymuconate 6 semialdehyde dehydrogenase (EC 1.2.1.60), no gene assigned.
- 2-Hydroxyhepta-2-4-dienedioate <=> 2-Oxohept-3-ene-1,7-dioate in the cytosol. 2-hydroxyhepta-2,4-diene-1,7-dioate isomerase, encoded by UYK_RS0114730.
Subsystem: Tyrosine metabolism

- H+ + Trans-Hex-2-enoyl-CoA + NADH => Hexanoyl-CoA (n-C6:0CoA) + NAD+ in the cytosol. Acyl-CoA dehydrogenase (hexanoyl-CoA) (EC 1.3.1.44), encoded by UYK_RS0120535.
Subsystem: Fatty Acid Degradation

- Adenosine + GTP => AMP + GDP + H+ in the cytosol. Adenosine kinase, no gene assigned.
Subsystem: Purine synthesis

- 5-amino-1-(5-phospho-D-ribosyl)imidazole + 2 H+ => 4-Amino-5-hydroxymethyl-2-methylpyrimidine + Glycolaldehyde + Phosphate in the cytosol. 4 amino 5 hydroxymethyl 2 methylpyrimidine synthetase, encoded by thiC.
Subsystem: Thiamine metabolism

- 5-amino-1-(5-phospho-D-ribosyl)imidazole + CO2 <=> 5-amino-1-(5-phospho-D-ribosyl)imidazole-4-carboxylate + H+ in the cytosol. Phosphoribosylaminoimidazole carboxylase (EC 4.1.1.21), encoded by UYK_RS0114250 and purE.
Subsystem: IMP Biosynthesis

- D-Glyceraldehyde + H+ + NADPH => Glycerol + NADP+ in the cytosol. Alcohol dehydrogenase  glycerol  NADP (EC 1.1.1.72), encoded by UYK_RS0106215.
- D-Glyceraldehyde + H2O + NAD+ => (R)-Glycerate + 2 H+ + NADH in the cytosol. D-Glyceraldehyde dehydrogenase (EC 1.2.1.3), encoded by UYK_RS0105365.
Subsystem: Glycerolipid metabolism

- H2O + NAD+ + Indole 3 acetaldehyde => 2 H+ + NADH + Indole 3 acetate in the cytosol. Aldehyde dehydrogenase (indole-3-acetaldehyde, NAD) (EC 1.2.1.3), encoded by UYK_RS0105365.
- 2-Oxoglutarate + L-Tryptophan <=> L-Glutamate + Indolepyruvate in the cytosol. Tryptophan transaminase (EC 2.6.1.27), encoded by UYK_RS0109235.
Subsystem: Tryptophan metabolism

- Reduced FMN + O2 + Taurine => Aminoacetaldehyde + FMN + H+ + H2O + Sulfite in the cytosol. FMNH2 dependent monooxygenase, no gene assigned.
- Aminoacetaldehyde + H2O + NAD+ => Glycine + 2 H+ + NADH in the cytosol. Aminoacetaldehyde oxidation, no gene assigned.
Subsystem: Sulfur metabolism

- Allantoin [extracellular space] + H+ [extracellular space] <=> Allantoin [cytosol] + H+ [cytosol]. Allantoin transport in via proton symport, no gene assigned.
- ATP + IDP => ADP + ITP in the cytosol. Nucleoside diphosphate kinase  ATPIDP (EC 2.7.4.6), encoded by ndk.
Subsystem: Purine metabolism

- L-Arginine + H2O => Ornithine + Urea in the cytosol. Arginase (EC 3.5.3.1), encoded by UYK_RS0112960.
Subsystem: Urea cycle/amino group metabolism

- Betaine aldehyde + H2O + NAD+ => Glycine betaine + 2 H+ + NADH in the cytosol. Betaine-aldehyde dehydrogenase (EC 1.2.1.8), encoded by UYK_RS0121100.
Subsystem: Glycine, serine and threonine metabolism

- Betaine aldehyde + H2O + NADP+ => Glycine betaine + 2 H+ + NADPH in the cytosol. Betaine-aldehyde dehydrogenase (EC 1.2.1.8), encoded by UYK_RS0121100.
Subsystem: Alternate Carbon and Nitrogen source, Amines and Polyamines Metabolism

- Choline + NAD+ => Betaine aldehyde + H+ + NADH in the cytosol. Choline dehydrogenase (EC 1.1.1.1), encoded by UYK_RS0104260.
- L-Alanine + Reduced glutathione => Cys-Gly + 5 L Glutamyl L alanine in the cytosol. G glutamyltransferase (EC 2.3.2.2), encoded by WP_009455650.1.
Subsystem: Other Amino Acid Metabolism

- ATP + Ammonium + UTP => ADP + CTP + 2 H+ + Phosphate in the cytosol. CTP synthase  NH3 (EC 6.3.4.2), encoded by UYK_RS0101690.
Subsystem: Nucleotide Metabolism

- Cyanate [extracellular space] + H+ [extracellular space] => Cyanate [cytosol] + H+ [cytosol]. Cyanate transport via proton symport, no gene assigned.
Subsystem: Putative Transporters

- 2 H2O + Cyanophycin (multi-Larginyl-poli [L--aspartic acid]) polimer (n+2) => L-Arginine + L-Aspartate + Cyanophycin (multi-Larginyl-poli [L--aspartic acid]) polimer (n) in the cytosol. Cyanophycinase, encoded by UYK_RS0109300.
- L-Arginine + L-Aspartate + 2 ATP + Cyanophycin (multi-Larginyl-poli [L--aspartic acid]) polimer (n) => 2 ADP + 2 H+ + 2 Phosphate + Cyanophycin (multi-Larginyl-poli [L--aspartic acid]) polimer (n+2) in the cytosol. Cyanophycin sinthetase, encoded by cphA.
Subsystem: cyanophycin metabolism

- Dihydroneopterin => Glycolaldehyde + 2 Amino 4 hydroxy 6 hydroxymethyl 7 8 dihydropteridine in the cytosol. Dihydroneopterin aldolase, encoded by folB.
Subsystem: Folate biosynthesis

- Farnesyl diphosphate + 7 Isopentenyl diphosphate => 7 Diphosphate + All trans Decaprenyl diphosphate in the cytosol. Decaprenyl synthase (EC 2.5.1.91), encoded by UYK_RS0103505.
- Isopentenyl diphosphate + All trans Decaprenyl diphosphate => Diphosphate + Undecaprenyl diphosphate in the cytosol. Undecaprenyl-diphosphate synthase, encoded by UYK_RS0103505.
Subsystem: Polyprenyl Metabolism

- ATP + CoA + Hexadecanoate (n-C16:0) => AMP + Palmitoyl-CoA (n-C16:0CoA) + Diphosphate in the cytosol. Fatty acid  CoA ligase  hexadecanoate (EC 6.2.1.3), encoded by UYK_RS0120520.
Subsystem: Fatty acid activation

- 3 H+ + Malonyl-[acyl-carrier protein] + 2 NADPH + Octadecanoyl-ACP (n-C18:0ACP) => Acyl carrier protein + CO2 + H2O + 2 NADP+ + Eicosanoyl-ACP (n-C20:0) in the cytosol. Fatty acid biosynthesis (n-C20:0), no gene assigned.
Subsystem: Fatty acid synthesis

- 2 Glyoxylate + H+ => 2-Hydroxy-3-oxopropanoate + CO2 in the cytosol. Glyoxalate carboligase (EC 4.1.1.47), encoded by UYK_RS0109635 and ilvN and WP_039990678.1.
- ATP + (R)-Glycerate => 3-Phospho-D-glycerate + ADP + H+ in the cytosol. Glycerate kinase (EC 2.7.1.31), encoded by UYK_RS0110480.
Subsystem: Glyoxylate Metabolism

- H2 + NADP+ => H+ + NADPH in the cytosol. Bidirectional [NiFe] Hydrogenase (EC 1.12.1.5), encoded by hoxE and UYK_RS0104565 and hoxU and UYK_RS0104575 and UYK_RS0121285.
Subsystem: Hydrogen production

- CO2 + H2O <=> H+ + Bicarbonate in the cytosol. HCO3 equilibration reaction (EC 4.2.1.1), encoded by UYK_RS0117535 or ccmM (can also be spontaneous).
Subsystem: Butanoate metabolism

- L-Homoserine + NAD+ <=> L-Aspartate 4-semialdehyde + H+ + NADH in the cytosol. HSDx (EC 1.1.1.3), encoded by UYK_RS0100605.
- L-Allo-threonine => Acetaldehyde + Glycine in the cytosol. L-allo-Threonine Aldolase (EC 4.1.2.5), no gene assigned.
Subsystem: Glycine, serine, alanine, and threonine metabolism

- Myo-Inositol + NAD+ => H+ + NADH + 2-Inosose in the cytosol. Inositol 2-dehydrogenase (EC 1.1.1.18), encoded by UYK_RS0123395 or UYK_RS0104805.
- CO2 + H2O + D-Ribulose 1,5-bisphosphate => 2 3-Phospho-D-glycerate + 2 H+ in the cytosol. Ribulose-bisphosphate carboxylase (EC 4.1.1.39), encoded by UYK_RS0107255 and UYK_RS0107265.
Subsystem: Central Metabolism

- H2O + Maltose => 2 D-Glucose in the cytosol. Alpha glucosidase (EC 3.2.1.20), encoded by malQ.
- Maltose + Phosphate => D-Glucose + Beta D Glucose 1 phosphate in the cytosol. Maltose phosphorylase (EC 2.4.1.8), encoded by UYK_RS0100570.
Subsystem: Starch and sucrose metabolism

- H+ + NADPH + 0.5 O2 => H2O + NADP+ in the cytosol. Mehler reaction (EC 1.6.3.2), encoded by UYK_RS0103225 or UYK_RS0106345.
- Succinate [cytosol] + Plastoquinone [periplasm] => Fumarate [cytosol] + Plastoquinol [periplasm]. Succinate dehydrogenase (periplasm), encoded by UYK_RS0119600 and UYK_RS0109210.
Subsystem: Photosynthesis

- D-Glucose 6-phosphate => 1D-myo-Inositol 1-phosphate in the cytosol. Myo Inositol 1 phosphate synthase (EC 5.5.1.4), encoded by UYK_RS0118440 or UYK_RS0109635.
Subsystem: Inositol phosphate metabolism

- ATP + Deamino-NAD+ + L-Glutamine + H2O => AMP + L-Glutamate + H+ + NAD+ + Diphosphate in the cytosol. Nicotinate-mononucleotide adenylyltransferase (EC 6.3.5.1), encoded by UYK_RS0107045.
Subsystem: NAD Metabolism

- H+ + Nicotinate + 5-Phospho-alpha-D-ribose 1-diphosphate => Nicotinate D-ribonucleotide + Diphosphate in the cytosol. NAPRTase (EC 2.4.2.11), encoded by UYK_RS0107030.
Subsystem: Nicotinate and nicotinamide metabolism

- ATP + H2O => ADP + H+ + Phosphate in the cytosol. Nucleoside-triphosphatase (ATP) (EC 3.6.4.9), encoded by dnaK or rsgA or ftsH2 or dnaK.
- ATP + H2O => ADP + H+ + Phosphate in the cytosol. ATP maintenance requirement (EC 3.6.1.15, 3.6.1.3, 3.6.1.5), spontaneous (no gene).
Subsystem: Biomass and maintenance functions

- Nitrate + Reduced thioredoxin => H2O + Nitrite + Oxidized thioredoxin in the cytosol. NTRARz, encoded by UYK_RS0101195.
Subsystem: Nitrite metabolism

- ATP + 2 H2O + 5-Oxoproline => ADP + L-Glutamate + H+ + Phosphate in the cytosol. 5-Oxoproline amidohydrolase (ATP-hydrolysing) (ir) (EC 3.5.2.9), encoded by UYK_RS0104110 or UYK_RS0104105.
Subsystem: Glutathione metabolism

- H+ + Oxalate => CO2 + Formate in the cytosol. Oxalate decarboxylase (EC 4.1.1.2), encoded by UYK_RS0120285.
Subsystem: Photorespiration/Glyoxylate Degredation

- Phenylacetic acid [extracellular space] <=> Phenylacetic acid [periplasm]. Phenylacetic acid transport via outer membrane porin, encoded by UYK_RS0106410.
Subsystem: Aromatic Acid Breakdown

- CoA + FMN + H+ + Pyruvate => Acetyl-CoA + CO2 + Reduced FMN in the cytosol. PDH2, no gene assigned.
Subsystem: Glycolysis

- H+ + Pyruvate + Lipoamide => CO2 + S-Acetyldihydrolipoamide in the cytosol. Pyruvate dehydrogenase (lipoamide) (EC 1.2.4.1), encoded by UYK_RS0112025.
- CoA + S-Acetyldihydrolipoamide <=> Acetyl-CoA + Dihydrolipoamide in the cytosol. Pyruvate dehydrogenase (dihydrolipoamide) reversible (EC 2.3.1.12), encoded by UYK_RS0108775.
Subsystem: Gluconeogenesis

- NAD+ + Dihydrolipoamide => H+ + NADH + Lipoamide in the cytosol. Pyruvate dehydrogenase (dihydrolipoamide dehydrogenase) reversible (EC 1.8.1.4), encoded by lpdA or UYK_RS0104370.
Subsystem: TCA cycle

- ATP + Bicarbonate + Propanoyl-CoA => ADP + H+ + (S)-Methylmalonyl-CoA + Phosphate in the cytosol. Propionyl-CoA carboxylase (EC 6.4.1.3), no gene assigned.
Subsystem: Propanoate metabolism

- ATP + Diphosphate => ADP + Inorganic triphosphate in the cytosol. Polyphosphate kinase, encoded by ppk1 or UYK_RS0114175.
- ATP + Phosphate => ADP + Diphosphate in the cytosol. Polyphosphate kinase, encoded by UYK_RS0114175.
Subsystem: Respiration

- ATP + D-Ribulose 5-phosphate => ADP + H+ + D-Ribulose 1,5-bisphosphate in the cytosol. Phosphoribulokinase (EC 2.7.1.19), encoded by UYK_RS0100590.
Subsystem: Calvin cycle/Pentose phosphate pathway

- O2 + Pyridoxine => Hydrogen peroxide + Pyridoxal in the cytosol. Pyridoxine oxidase (EC 1.4.3.5), encoded by UYK_RS0107990 or pdxH.
Subsystem: Vitamin B6 metabolism

- 2 Hydrogen peroxide + Pyridoxamine => 2 H2O + Ammonium + 0.5 O2 + Pyridoxal in the cytosol. Pyridoxal oxidase (EC 1.4.3.5), encoded by pdxH.
Subsystem: Pyridoxine Metabolism

- O2 + D-Ribulose 1,5-bisphosphate => 2-Phosphoglycolate + 3-Phospho-D-glycerate + 2 H+ in the cytosol. Ribulose-bisphosphate carboxylase (EC 4.1.1.39), encoded by UYK_RS0107255 and UYK_RS0107265.
Subsystem: Carbon fixation

- ATP + H+ + Sulfate => Adenosine 5'-phosphosulfate + Diphosphate in the cytosol. Sulfate adenylyltransferase (EC 2.7.7.4), encoded by WP_026086330.1.
Subsystem: Nucleotides

- H+ [extracellular space] + D-Sorbitol [extracellular space] => H+ [cytosol] + D-Sorbitol [cytosol]. D sorbitol transport in via proton symport, no gene assigned.
Subsystem: Secondary transporters

- D-Fructose 6-phosphate + UDPglucose => H+ + Sucrose 6-phosphate + UDP in the cytosol. Sucrose phosphate synthase (EC 2.4.1.14), encoded by UYK_RS0110305.
- H2O + Sucrose 6-phosphate => Phosphate + Sucrose in the cytosol. Sucrose-phosphate phosphatase (EC 3.1.3.24), encoded by UYK_RS0105735.
Subsystem: Glycogen and sucrose metabolism

- 8 H+ + Sulfite + 6 Reduced ferredoxin => 3 H2O + Hydrogen sulfide + 6 Oxidized ferredoxin in the cytosol. Ferredoxin-sulfite reductase (EC 1.8.7.1), encoded by sir.
Subsystem: Sulfur Cysteine and methionine metabolism

- Hydrogen peroxide + Reduced thioredoxin => 2 H2O + Oxidized thioredoxin in the cytosol. Hydrogen peroxide reductase (thioredoxin) (EC 1.11.1.16), encoded by bcp and UYK_RS0112180.
Subsystem: Cofactor and Prosthetic Group Metabolism

- H2O + UDP-N-acetyl-D-glucosamine => N-Acetyl-D-mannosamine + H+ + UDP in the cytosol. UDP-N-acetyl-D-glucosamine 2-epimerase (Hydrolysis) (EC 5.1.3.7), encoded by wecB.
Subsystem: Aminosugar metabolism

- 2 H+ + H2O + Urea => CO2 + 2 Ammonium in the cytosol. Urease (EC 3.5.1.5), encoded by ureE and ureA and UYK_RS0100995 and ureG and WP_016870742.1 and UYK_RS0115135 and ureC.
Subsystem: UREA CYCLE

- ATP [cytosol] + H2O [cytosol] + Urea [periplasm] => ADP [cytosol] + H+ [cytosol] + Phosphate [cytosol] + Urea [cytosol]. Urea transport via ABC system (periplasm), encoded by urtA and urtC and urtD and urtE and UYK_RS0120125.
Subsystem: Transport, ABC system

- H2O + Xylan (12 backbone units, 3 glcur side chain) => Xylan (4 backbone units, 1 glcur side chain) + Xylan (8 backbone units, 2 glcur side chain) in the extracellular space. Xylanase (endo-acting) (extracellular), encoded by UYK_RS0115460.
- H2O + Xylan (8 backbone units, 2 glcur side chain) => 2 Xylan (4 backbone units, 1 glcur side chain) in the extracellular space. Xylanase (endo-acting) (extracellular), encoded by UYK_RS0115460.
Subsystem: Xylan Metabolism